Bacterial invasion of epithelial cells - Echinops telfairi (small Madagascar hedgehog)
KEGG pathway etf05100
Organism: Echinops telfairi (small Madagascar hedgehog) (Eukaryotes > Animals > Mammals > other Eutheria)
The steps and any description are KEGG's general ones. This genome's genes are matched to them by orthology.
Class: Human Diseases > Infectious disease: bacterial

## Interactions and regulation (reference wiring, genes placed by orthology)
  Key: -> activation, -| inhibition, => induced expression, =| repressed expression, --- binding, -+- dissociation, ..> indirect effect, -/- lost interaction, ... state change.
  CDH1 -> CTNNB1
  CTNNB1 is linked to CTNNA1/CTNNA2 and ARHGAP10 (relation type not given)
  ARHGAP10 -> 101659333 [ACTB_G1]
  CBL ubiquitinates MET
  MET phosphorylates GAB1
  GAB1 -> PIK3R1 group (PIK3R1, PIK3R2, PIK3CD, PIK3CA, PIK3CB, 101657368 [PIK3R1_2_3]); CRK/CRKL
  PIK3R1 group -> CDC42/101644037 [CDC42]
  CDC42/101644037 [CDC42] -> WASL
  WASL -> ACTR2 group (ACTR2, ACTR3B, ACTR3, ARPC5L, ARPC5, ARPC4, ARPC3, ARPC1A, ARPC1B, ARPC2, 101646513 [ARPC1A_B])
  ACTR2 group -> 101659333 [ACTB_G1]
  CRK/CRKL -> DOCK1
  DOCK1 -> RAC1
  RAC1 -> WASF1/WASF2
  WASF1/WASF2 -> ACTR2 group
  SRC -> HCLS1/CTTN; PTK2
  HCLS1/CTTN -> DNM1/DNM3/DNM2
  PTK2 -> BCAR1
  BCAR1 phosphorylates PXN
  PXN -> 101659333 [ACTB_G1]
  FN1 -> ITGA5/ITGB1
  ITGA5/ITGB1 -> ILK
  ILK phosphorylates PXN
  ARHGEF26 -> RHOG
  RHOG -> ELMO1/ELMO2/ELMO3
  ELMO1/ELMO2/ELMO3 -> DOCK1
  RHOA -> 101659333 [ACTB_G1]
  VCL -> 101659333 [ACTB_G1]

## Genes
  PIK3CD (101640675): phosphatidylinositol 4,5-bisphosphate 3-kinase catalytic subunit delta isoform [K00922; EC 2.7.1.153]
  PIK3CA (101641853): phosphatidylinositol 4,5-bisphosphate 3-kinase catalytic subunit alpha isoform [K00922; EC 2.7.1.153]
  PIK3CB (101654217): phosphatidylinositol 4,5-bisphosphate 3-kinase catalytic subunit beta isoform [K00922; EC 2.7.1.153]
  DNM1 (101641983): dynamin-1 [K01528; EC 3.6.5.5]
  DNM3 (101649500): dynamin-3 isoform X3 [K01528; EC 3.6.5.5]
  CTNNB1 (101656388): catenin beta-1 [K02105]
  PIK3R1 (101655654): phosphatidylinositol 3-kinase regulatory subunit alpha isoform X1 [K02649]
  101657368: phosphoinositide-3-kinase regulatory subunit alpha/beta/delta [K02649]
  PIK3R2 (101659995): phosphatidylinositol 3-kinase regulatory subunit beta [K02649]
  RAC1 (101644576): ras-related C3 botulinum toxin substrate 1 [K04392]
  101644037: cell division control protein 42 homolog [K04393]
  CDC42 (101647533): cell division control protein 42 homolog [K04393]
  CRK (101644047): adapter molecule crk [K04438]
  CRKL (101660211): crk-like protein [K04438]
  RHOA (101662299): transforming protein RhoA [K04513]
  CLTA (101663333): clathrin light chain A isoform X1 [K04644]
  CLTB (101641351): clathrin light chain B isoform X1 [K04645]
  CLTCL1 (101638747): clathrin heavy chain 2 [K04646]
  CLTC (101656697): clathrin heavy chain 1 isoform X4 [K04646]
  CBL (101649648): E3 ubiquitin-protein ligase CBL [K04707; EC 2.3.2.27]
  MET (101651069): hepatocyte growth factor receptor [K05099; EC 2.7.10.1]
  CDH1 (101662126): cadherin-1 [K05689]
  CTNNA1 (101641349): catenin alpha-1 [K05691]
  CTNNA2 (101652450): catenin alpha-2 isoform X3 [K05691]
  101659333: LOW QUALITY PROTEIN: actin, cytoplasmic 2-like [K05692]
  VCL (101645821): vinculin isoform X2 [K05700]
  SRC (101640115): proto-oncogene tyrosine-protein kinase Src isoform X1 [K05704; EC 2.7.10.2]
  FN1 (101653760): fibronectin [K05717]
  ITGB1 (101652501): integrin beta-1 isoform X2 [K05719]
  PTK2 (101647889): focal adhesion kinase 1 isoform X12 [K05725; EC 2.7.10.2]
  BCAR1 (101642973): breast cancer anti-estrogen resistance protein 1 isoform X2 [K05726]
  WASF2 (101654813): wiskott-Aldrich syndrome protein family member 2 [K05748]
  WASF1 (101661292): wiskott-Aldrich syndrome protein family member 1 isoform X1 [K05753]
  ARPC5L (101656758): actin-related protein 2/3 complex subunit 5-like protein [K05754]
  ARPC5 (101659744): actin-related protein 2/3 complex subunit 5 [K05754]
  ARPC4 (101642236): actin-related protein 2/3 complex subunit 4 [K05755]
  ARPC3 (101659331): actin-related protein 2/3 complex subunit 3 [K05756]
  101646513: actin-related protein 2/3 complex subunit 1A-like [K05757]
  ARPC1A (101662442): actin-related protein 2/3 complex subunit 1A [K05757]
  ARPC1B (101662763): actin-related protein 2/3 complex subunit 1B [K05757]
  ARPC2 (101659096): actin-related protein 2/3 complex subunit 2 [K05758]
  PXN (101653688): paxillin [K05760]
  HCLS1 (101651907): hematopoietic lineage cell-specific protein isoform X1 [K06106]
  CTTN (101659990): src substrate cortactin [K06106]
  ILK (101652908): integrin-linked protein kinase isoform X1 [K06272; EC 2.7.11.1]
  CAV1 (101655882): caveolin-1 [K06278]
  SHC1 (101638643): SHC-transforming protein 1 [K06279]
  ITGA5 (101640652): integrin alpha-5 [K06484]
  RHOG (101654311): rho-related GTP-binding protein RhoG [K07863]
  GAB1 (101653483): GRB2-associated-binding protein 1 isoform X1 [K09593]
  ELMO1 (101655771): engulfment and cell motility protein 1 [K12366]
  CAV2 (101655557): caveolin-2 [K12958]
  CAV3 (101646670): caveolin-3 [K12959]
  DOCK1 (101664536): dedicator of cytokinesis protein 1 [K13708]
  MAD2L2 (101662567): mitotic spindle assembly checkpoint protein MAD2B isoform X2 [K13728]
  ARHGAP10 (101658367): Rho GTPase-activating protein 10 [K13736]
  SEPTIN1 (101664561): septin 1 [K13737]
  CD2AP (101638516): CD2-associated protein [K13738]
  ARHGEF26 (101639434): Rho guanine nucleotide exchange factor 26 [K13744]
  SEPTIN12 (101639015): septin-12 isoform X2 [K16938]
  SEPTIN9 (101650874): septin-9 [K16938]
  101652747: septin-9 [K16938]
  SEPTIN8 (101654336): septin-8 isoform X6 [K16939]
  SEPTIN11 (101656473): septin-11 [K16939]
  SEPTIN6 (101664358): septin-6 isoform X2 [K16939]
  101645719: LOW QUALITY PROTEIN: septin-2 [K16942]
  ACTR2 (101663740): actin-related protein 2 isoform X1 [K17260]
  SHC2 (101644867): SHC-transforming protein 2 [K17447]
  SHC3 (101644193): SHC-transforming protein 3 [K17448]
  SHC4 (101654517): SHC-transforming protein 4 isoform X1 [K17449]
  ACTR3B (101638364): actin-related protein 3B isoform X1 [K18584]
  ACTR3 (101658709): actin-related protein 3 [K18584]
  ELMO2 (101658416): engulfment and cell motility protein 2 [K18985]
  ELMO3 (101640585): engulfment and cell motility protein 3 [K19241]
  DNM2 (101648638): dynamin-2 [K23484; EC 3.6.5.5]
  WASL (101656077): neural Wiskott-Aldrich syndrome protein [K23612]
